One subsystem of EMBL GEMs Spirulina subsalsa PCC 9445, a genome-scale metabolic model of Spirulina subsalsa PCC 9445: 6 reactions and 4 genes.
The model file names no subsystems; reactions are grouped by the subsystem or pathway that their identifiers have in BiGG, VMH, KEGG or MetaCyc, so a group may be only a fragment of its pathway.

1. Oxygen Independent coproporphyrinogen-III oxidase
   2 S-Adenosyl-L-methionine + Coproporphyrinogen III + 2 Nicotinamide adenine dinucleotide phosphate - reduced + 2 Ferredoxin (oxidized form 4:2) => 2 CO2 + 2 5'-Deoxyadenosine + 2 H+ + 2 L-Methionine + 2 Nicotinamide adenine dinucleotide phosphate + Protoporphyrinogen IX + 2 Ferredoxin (reduced form 4:2)  (cytosol)
   Genes: WP_017306387.1

2. Hydroxymethylpyrimidine kinase (CTP)
   4-Amino-5-hydroxymethyl-2-methylpyrimidine + CTP => 4-Amino-2-methyl-5-phosphomethylpyrimidine + CDP + H+  (cytosol)
   Genes: WP_017303419.1

3. Hydroxymethylpyrimidine kinase (UTP)
   4-Amino-5-hydroxymethyl-2-methylpyrimidine + UTP => 4-Amino-2-methyl-5-phosphomethylpyrimidine + H+ + UDP  (cytosol)
   Genes: WP_017303419.1

4. Hydroxymethylpyrimidine kinase (GTP)
   4-Amino-5-hydroxymethyl-2-methylpyrimidine + GTP => 4-Amino-2-methyl-5-phosphomethylpyrimidine + GDP + H+  (cytosol)
   Genes: WP_017303419.1

5. 5,10-methylenetetrahydrofolate reductase (FADH2), EC 1.7.99.5
   Flavin adenine dinucleotide reduced + H+ + 5,10-Methylenetetrahydrofolate => 5-Methyltetrahydrofolate + Flavin adenine dinucleotide oxidized  (cytosol)
   Genes: WP_026079687.1

6. Phosphopantothenate-cysteine ligase, EC 6.3.2.5
   D-4'-Phosphopantothenate + CTP + L-Cysteine => N-((R)-4-Phosphopantothenoyl)-L-cysteine + CDP + H+ + Phosphate  (cytosol)
   Genes: WP_017306270.1

Genes: WP_017306387.1, WP_017303419.1, WP_026079687.1, WP_017306270.1

Subsystem: Vitamins and Cofactor Biosynthesis